# Amino acid metabolism > amino acid degradation > arginine degradation

Organism: Solanum tuberosum
Source: MapMan bin assignment (Mercator4 v7, UniTato)

4 > 6 > 1 > 1 (2):
Soltu.DM.01G031820, Soltu.DM.01G031810

4 > 6 > 1 > 2 (1):
- Soltu.DM.05G011430

Amino acid metabolism > amino acid degradation > arginine degradation > urease accessory protein activities (3):
Soltu.DM.02G003610, Soltu.DM.03G016560, Soltu.DM.02G013700

4 > 6 > 1 > 4 (1):
Soltu.DM.09G027040

Identifier: 4.6.1
Parent bin: Amino acid metabolism > amino acid degradation
Child terms with annotated genes: 4 > 6 > 1 > 1 (2); 4 > 6 > 1 > 2 (1); Amino acid metabolism > amino acid degradation > arginine degradation > urease accessory protein activities (3); 4 > 6 > 1 > 4 (1)
